Urate degradation in Acromyrmex charruanus

Class: Purine metabolism. Proteins placed by automatic annotation (unreviewed entries).

Sub-pathway: (S)-allantoin from urate
Step 1 of 3: factor independent urate hydroxylase (EC 1.7.3.3). Genes: Uro (G6Z76_0012302, A0A836FI50)
  urate + O2 + H2O = 5-hydroxyisourate + H2O2 [RHEA:21368]
